Pertussis - Paraburkholderia xenovorans LB400
KEGG pathway bxe05133
Organism: Paraburkholderia xenovorans LB400 (Prokaryotes > Bacteria > Betaproteobacteria > Paraburkholderia)
Genes are placed on KEGG's reference pathway by orthology. The organism may not use every step.
Class: Human Diseases > Infectious disease: bacterial

Pertussis, also known as whooping cough, is an acute respiratory infectious disease caused by a bacteria called Bordetella Pertussis. The characteristic symptoms are paroxysmal cough, inspiratory wheezing and post-tussive vomiting. Following the inhalation of respiratory secretions from an infected individual, bacteria enter the upper respiratory tract and adhere to epithelial cells. Several adhesion factors have been implicated: the filamentous hemagglutinin (FHA), fimbriae, and pertactin (Prn). Pertussis toxin (Ptx) and adenylate cyclase toxin (ACT) have been identified so far as major protein toxins of B. pertussis. PTX is a hexameric AB5-type exotoxin. Catalytic A subunit catalyzes the ADP-ribosylation of the Gi subunits of the heterotrimeric G protein, then inhibits multiple downstream pathways. ACT is able to penetrate the cytoplasmic membrane of host cells and becomes activated through the cleavage and the binding of calmodulin (CaM). Activated ACT converts ATP to cyclic AMP and subverts cellular signaling pathways.

## Interactions and regulation (reference wiring, genes placed by orthology)
- Bxe_B2969 [fimA] group (Bxe_B2969 [fimA], Bxe_B2972 [fimA], Bxe_C1149 [fimA], Bxe_C1150 [fimA], Bxe_C1153 [fimA]) is linked to Heparin (relation type not given).
- Bxe_A2848 [fhaB] group (Bxe_A2848 [fhaB], Bxe_A2858 [fhaB], Bxe_A3647 [fhaB], Bxe_B0155 [fhaB], Bxe_B0157 [fhaB]) is linked to Glycolipid (relation type not given).

## Genes
- Bxe_B2969: Putative fimbrial protein [K07345]
- Bxe_B2972: putative fimbrial subunit [K07345]
- Bxe_C1149: Putative fimbrial protein [K07345]
- Bxe_C1150: Putative fimbrial protein [K07345]
- Bxe_C1153: Putative fimbrial protein [K07345]
- Bxe_B0342: putative outer membrane usher protein fimD [K07347]
- Bxe_B0728: putative outer membrane fimbrial usher porin precursor [K07347]
- Bxe_B2970: Putative fimbrial biogenesis outer membrane usher protein [K07347]
- Bxe_C1151: Putative fimbrial biogenesis outer membrane usher protein [K07347]
- Bxe_B2928: two component transcriptional regulator, LuxR family [K07690]
- Bxe_B0473: ABC efflux pump, membrane fusion protein, HlyD subfamily [K11003]
- Bxe_B0475: bacteriocin-processing peptidase, Cysteine peptidase, MEROPS family C39 [K11004]
- Bxe_B0733: Type I secretion outer membrane protein, TolC [K12340]
- Bxe_B2121: Outer membrane efflux protein [K12340]
- Bxe_C1145: ABC antibiotic efflux pump, outer membrane protein, TolC family [K12340]
- Bxe_A2848: Putative hemagglutinin/hemolysin-related exoprotein [K15125]
- Bxe_A2858: Polymorphic membrane protein, Filamentous haemagglutinin/Adhesin [K15125]
- Bxe_A3647: Filamentous haemagglutinin [K15125]
- Bxe_B0155: Filamentous hemagglutinin / Adhesin [K15125]
- Bxe_B0157: Adhesin HecA [K15125]
